Plant polysaccharide degradation in Blautia luti ERR1022379
Subsystem of AGORA2 Blautia luti ERR1022379, a genome-scale metabolic model of Blautia luti ERR1022379, version 2.01. It holds 6 reactions and 10 genes.

- Arabinotriose + 2 H2O => 3 L-arabinose in the extracellular space. arabinotriose arabinosidase (EC 3.2.1.55), encoded by (ERR1022379.contigs.RAST.CDS.1842 or ERR1022379.contigs.RAST.CDS.1831) or ERR1022379.contigs.RAST.CDS.1841.
- H2O + Stachyose <=> D-Galactose + Raffinose in the cytosol. a-galactosidase (stachyose) (EC 3.2.1.22), encoded by ERR1022379.contigs.RAST.CDS.2978 or ERR1022379.contigs.RAST.CDS.2972.
- H2O + Raffinose => D-Galactose + Sucrose in the cytosol. Raffinose galactohydrolase (EC 3.2.1.22), encoded by ERR1022379.contigs.RAST.CDS.2972 or ERR1022379.contigs.RAST.CDS.2978.
- H2O + Sucrose => D-Fructose + D-glucose in the cytosol. sucrose hydrolyzing enzyme (EC 3.2.1.26), encoded by ERR1022379.contigs.RAST.CDS.1977.
- H2O + Raffinose => D-Fructose + Melibiose in the cytosol. raffinose hydrolyzing enzyme (EC 3.2.1.26), encoded by ERR1022379.contigs.RAST.CDS.416 or ERR1022379.contigs.RAST.CDS.2699 or ERR1022379.contigs.RAST.CDS.86 or ERR1022379.contigs.RAST.CDS.1937.
- H2O + Melibiose => D-Galactose + D-glucose in the cytosol. a-galactosidase (melibiose) (EC 3.2.1.22), encoded by ERR1022379.contigs.RAST.CDS.2972 or ERR1022379.contigs.RAST.CDS.2978.